Homologous recombination - Maricaulis maris
KEGG pathway mmr03440
Organism: Maricaulis maris (Prokaryotes > Bacteria > Alphaproteobacteria > Maricaulis)
Genes are placed on KEGG's reference pathway by orthology. The organism may not use every step.
Only part of this genome's gene assignments is listed here.
Class: Genetic Information Processing > Replication and repair

Homologous recombination (HR) is essential for the accurate repair of DNA double-strand breaks (DSBs), potentially lethal lesions. HR takes place in the late S-G2 phase of the cell cycle and involves the generation of a single-stranded region of DNA, followed by strand invasion, formation of a Holliday junction, DNA synthesis using the intact strand as a template, branch migration and resolution. It is investigated that RecA/Rad51 family proteins play a central role. The breast cancer susceptibility protein Brca2 and the RecQ helicase BLM (Bloom syndrome mutated) are tumor suppressors that maintain genome integrity, at least in part, through HR.

Genes:
Mmar10_3050: Polyribonucleotide nucleotidyltransferase [K00962; EC 2.7.7.8]
Mmar10_2130: DNA primase [K02316; EC 2.7.7.101]
Mmar10_0016: DNA polymerase I [K02335; EC 2.7.7.7]
Mmar10_1378: DNA polymerase III, alpha subunit [K02337; EC 2.7.7.7]
Mmar10_1290: ATP-dependent DNA helicase RecQ [K03654; EC 5.6.2.4]
Mmar10_1487: ATP-dependent DNA helicase RecG [K03655; EC 5.6.2.4]
Mmar10_0086: DNA helicase/exodeoxyribonuclease V, subunit A [K16898; EC 5.6.2.4, 3.1.-.-]
